Tetrahydrofolate biosynthesis in Piscibacillus halophilus

Class: Cofactor biosynthesis. Proteins placed by automatic annotation (unreviewed entries).

Sub-pathway: 2-amino-4-hydroxy-6-hydroxymethyl-7,8-dihydropteridine diphosphate from 7,8-dihydroneopterin triphosphate
Step 3 of 4: dihydroneopterin aldolase (EC 4.1.2.25). Genes: SAMN05216362_1534 (A0A1H9LXE7)
  7,8-dihydroneopterin = 6-hydroxymethyl-7,8-dihydropterin + glycolaldehyde [RHEA:10540]
Step 4 of 4: 2-amino-4-hydroxy-6-hydroxymethyldihydropteridine diphosphokinase (EC 2.7.6.3). Genes: SAMN05216362_1533 (A0A1H9LXQ3)
  6-hydroxymethyl-7,8-dihydropterin + ATP = (7,8-dihydropterin-6-yl)methyl diphosphate + AMP + H(+) [RHEA:11412]

Sub-pathway: 7,8-dihydrofolate from 2-amino-4-hydroxy-6-hydroxymethyl-7,8-dihydropteridine diphosphate and 4-aminobenzoate
Step 1 of 2: dihydropteroate synthase (EC 2.5.1.15). Genes: SAMN05216362_1535 (A0A1H9LXD9)
  (7,8-dihydropterin-6-yl)methyl diphosphate + 4-aminobenzoate = 7,8-dihydropteroate + diphosphate [RHEA:19949]

Sub-pathway: 5,6,7,8-tetrahydrofolate from 7,8-dihydrofolate
Step 1 of 1: dihydrofolate reductase (EC 1.5.1.3). Genes: SAMN05216362_10226 (A0A1H8ZMG0)
  (6S)-5,6,7,8-tetrahydrofolate + NADP(+) = 7,8-dihydrofolate + NADPH + H(+) [RHEA:15009]
